MapMan bin: Protein translocation > nucleus > nucleocytoplasmic transport > nuclear pore complex (NPC) > central subcomplex > nucleoporin (NUP35)
Species: Physcomitrium patens
Database: MapMan bin assignment (PLAZA 5.0)
Identifier: 23.5.1.1.6.5
Parent bin: Protein translocation > nucleus > nucleocytoplasmic transport > nuclear pore complex (NPC) > central subcomplex

Genes assigned to this bin (3):
- LOC112282449 (nuclear pore complex protein NUP35)
- Pp3c1_40780
- LOC112283795 (nuclear pore complex protein NUP35)
